Organism: Vibrio astriarenae. Proteins placed by automatic annotation (unreviewed entries).

Member: dTDP-4-dehydrorhamnose 3,5-epimerase (EC 5.1.3.13). Genes: rfbC (GT360_13605, A0A7Z2T5C2)
  dTDP-4-dehydro-6-deoxy-alpha-D-glucose = dTDP-4-dehydro-beta-L-rhamnose [RHEA:16969]
Member: dTDP-4-dehydrorhamnose reductase (EC 1.1.1.133). Genes: GT360_05990 (A0A7Z2T2D6), rfbD (GT360_13590, A0A7Z2T5R0)
  dTDP-beta-L-rhamnose + NADP(+) = dTDP-4-dehydro-beta-L-rhamnose + NADPH + H(+) [RHEA:21796]

Pathway: dTDP-L-rhamnose biosynthesis (carbohydrate biosynthesis) in Vibrio astriarenae.
